Peptidoglycan biosynthesis in Parabacteroides goldsteinii dnLKV18

Class: Cell wall biogenesis. Proteins placed by automatic annotation (unreviewed entries).

Member: D-alanine--D-alanine ligase (EC 6.3.2.4). Genes: ddl (C803_04897, S0GF97)
  2 D-alanine + ATP = D-alanyl-D-alanine + ADP + phosphate + H(+) [RHEA:11224]
Member: UDP-N-acetylmuramate dehydrogenase (EC 1.3.1.98). Genes: murB (C803_01849, S0GTS2)
  UDP-N-acetyl-alpha-D-muramate + NADP(+) = UDP-N-acetyl-3-O-(1-carboxyvinyl)-alpha-D-glucosamine + NADPH + H(+) [RHEA:12248]
Member: glutamate racemase (EC 5.1.1.3). Genes: murI (C803_02929, S0GHF7)
  L-glutamate = D-glutamate [RHEA:12813]
Member: UDP-N-acetylmuramoyl-L-alanine--D-glutamate ligase (EC 6.3.2.9). Genes: murD (C803_04226, S0GQP3)
  UDP-N-acetyl-alpha-D-muramoyl-L-alanine + D-glutamate + ATP = UDP-N-acetyl-alpha-D-muramoyl-L-alanyl-D-glutamate + ADP + phosphate + H(+) [RHEA:16429]
Member: UDP-N-acetylglucosamine 1-carboxyvinyltransferase (EC 2.5.1.7). Genes: murA (C803_02224, S0GTL6)
  phosphoenolpyruvate + UDP-N-acetyl-alpha-D-glucosamine = UDP-N-acetyl-3-O-(1-carboxyvinyl)-alpha-D-glucosamine + phosphate [RHEA:18681]
Member: UDP-N-acetylmuramate--L-alanine ligase (EC 6.3.2.8). Genes: murC (C803_04229, S0GGH5)
  UDP-N-acetyl-alpha-D-muramate + L-alanine + ATP = UDP-N-acetyl-alpha-D-muramoyl-L-alanine + ADP + phosphate + H(+) [RHEA:23372]
Member: UDP-N-acetylmuramoyl-L-alanyl-D-glutamate--2,6-diaminopimelate ligase (EC 6.3.2.13). Genes: murE (C803_04224, S0GGH3)
  UDP-N-acetyl-alpha-D-muramoyl-L-alanyl-D-glutamate + meso-2,6-diaminopimelate + ATP = UDP-N-acetyl-alpha-D-muramoyl-L-alanyl-gamma-D-glutamyl-meso-2,6-diaminopimelate + ADP + phosphate + H(+) [RHEA:23676]
Member: peptidoglycan glycosyltransferase (EC 2.4.99.28). Genes: mtgA (C803_01716, S0GJY8)
  [GlcNAc-(1->4)-Mur2Ac(oyl-L-Ala-gamma-D-Glu-L-Lys-D-Ala-D-Ala)](n)-di-trans,octa-cis-undecaprenyl diphosphate + beta-D-GlcNAc-(1->4)-Mur2Ac(oyl-L-Ala-gamma-D-Glu-L-Lys-D-Ala-D-Ala)-di-trans,octa-cis-undecaprenyl diphosphate = [GlcNAc-(1->4)-Mur2Ac(oyl-L-Ala-gamma-D-Glu-L-Lys-D-Ala-D-Ala)](n+1)-di-trans,octa-cis-undecaprenyl diphosphate + di-trans,octa-cis-undecaprenyl diphosphate + H(+) [RHEA:23708]
Member: UDP-N-acetylmuramoyl-tripeptide--D-alanyl-D-alanine ligase (EC 6.3.2.10). Genes: murF (C803_04151, S0GQI8)
  D-alanyl-D-alanine + UDP-N-acetyl-alpha-D-muramoyl-L-alanyl-gamma-D-glutamyl-meso-2,6-diaminopimelate + ATP = UDP-N-acetyl-alpha-D-muramoyl-L-alanyl-gamma-D-glutamyl-meso-2,6-diaminopimeloyl-D-alanyl-D-alanine + ADP + phosphate + H(+) [RHEA:28374]
Member: phospho-N-acetylmuramoyl-pentapeptide-transferase (EC 2.7.8.13). Genes: mraY (C803_04225, S0GLR4)
  UDP-N-acetyl-alpha-D-muramoyl-L-alanyl-gamma-D-glutamyl-meso-2,6-diaminopimeloyl-D-alanyl-D-alanine + di-trans,octa-cis-undecaprenyl phosphate = di-trans,octa-cis-undecaprenyl diphospho-N-acetyl-alpha-D-muramoyl-L-alanyl-D-glutamyl-meso-2,6-diaminopimeloyl-D-alanyl-D-alanine + UMP [RHEA:28386]
Member: undecaprenyldiphospho-muramoylpentapeptide beta-N-acetylglucosaminyltransferase (EC 2.4.1.227). Genes: murG (C803_04228, S0GPG6)
  di-trans,octa-cis-undecaprenyl diphospho-N-acetyl-alpha-D-muramoyl-L-alanyl-D-glutamyl-meso-2,6-diaminopimeloyl-D-alanyl-D-alanine + UDP-N-acetyl-alpha-D-glucosamine = di-trans,octa-cis-undecaprenyl diphospho-[N-acetyl-alpha-D-glucosaminyl-(1->4)]-N-acetyl-alpha-D-muramoyl-L-alanyl-D-glutamyl-meso-2,6-diaminopimeloyl-D-alanyl-D-alanine + UDP + H(+) [RHEA:31227]
Other members. Genes: C803_05378 (S0GLG5)
